Alanine, aspartate and glutamate metabolism - Xenorhabdus budapestensis
KEGG pathway xbu00250
Organism: Xenorhabdus budapestensis (Prokaryotes > Bacteria > Enterobacteria > Xenorhabdus)
Derived from the reference map by orthology, which does not show that the pathway is active here.
Class: Metabolism > Amino acid metabolism

[Reactions]
- Succinate semialdehyde => Succinate. Succinate semialdehyde + NAD+ + H2O <=> Succinate + NADH + H+ (R00713, EC 1.2.1.16). Catalysed by succinate-semialdehyde dehydrogenase / glutarate-semialdehyde dehydrogenase: HGO23_05355.
- Succinate semialdehyde => Succinate. Succinate semialdehyde + NADP+ + H2O <=> Succinate + NADPH + H+ (R00714, EC 1.2.1.16, 1.2.1.79). Catalysed by succinate-semialdehyde dehydrogenase / glutarate-semialdehyde dehydrogenase: HGO23_05355.
- L-Glutamate <=> Ammonia + 2-Oxoglutarate. L-Glutamate + NADP+ + H2O <=> 2-Oxoglutarate + Ammonia + NADPH + H+ (R00248, EC 1.4.1.13, 1.4.1.4). Catalysed by glutamate dehydrogenase (NADP+): gdhA (HGO23_00495); glutamate synthase (NADPH) large chain: gltB (HGO23_02120); glutamate synthase (NADPH) small chain: HGO23_02115.
- L-Glutamine + 2-Oxoglutarate => L-Glutamate. 2 L-Glutamate + NADP+ <=> L-Glutamine + 2-Oxoglutarate + NADPH + H+ (R00114, EC 1.4.1.13). Catalysed by glutamate synthase (NADPH) large chain: gltB; glutamate synthase (NADPH) small chain: HGO23_02115.
- L-Glutamate => L-Glutamine. ATP + L-Glutamate + Ammonia <=> ADP + Orthophosphate + L-Glutamine (R00253, EC 6.3.1.2). Catalysed by glutamine synthetase: glnA (HGO23_01045).
- L-Glutamine => Ammonia + L-Glutamate. L-Glutamine + H2O <=> L-Glutamate + Ammonia (R00256, EC 3.5.1.2, 6.3.5.5). Catalysed by glutaminase: glsB (HGO23_14325); carbamoyl-phosphate synthase large subunit: carB (HGO23_03280); carbamoyl-phosphate synthase small subunit: carA (HGO23_03285).
- L-Glutamine => Carbamoyl phosphate. 2 ATP + L-Glutamine + HCO3- + H2O <=> 2 ADP + Orthophosphate + L-Glutamate + Carbamoyl phosphate (R00575, EC 6.3.5.5). Catalysed by carbamoyl-phosphate synthase large subunit: carB; carbamoyl-phosphate synthase small subunit: carA.
- 2-Oxoglutaramate => 2-Oxoglutarate. 2-Oxoglutaramate + H2O <=> 2-Oxoglutarate + Ammonia (R00269, EC 3.5.1.3). Catalysed by omega-amidase: HGO23_07600.
- L-Glutamine => D-Glucosamine 6-phosphate. L-Glutamine + D-Fructose 6-phosphate <=> L-Glutamate + D-Glucosamine 6-phosphate (R00768, EC 2.6.1.16). Catalysed by glutamine---fructose-6-phosphate transaminase (isomerizing): glmS (HGO23_00140).
- L-Glutamine => 5-Phosphoribosylamine. 5-Phosphoribosylamine + Diphosphate + L-Glutamate <=> L-Glutamine + 5-Phospho-alpha-D-ribose 1-diphosphate + H2O (R01072, EC 2.4.2.14). Catalysed by amidophosphoribosyltransferase: purF (HGO23_07545).
- (S)-1-Pyrroline-5-carboxylate <=> L-Glutamate. (S)-1-Pyrroline-5-carboxylate + NAD+ + 2 H2O <=> L-Glutamate + NADH + H+ (R00707, EC 1.2.1.88). Catalysed by RHH-type transcriptional regulator, proline utilization regulon repressor / proline dehydrogenase / delta 1-pyrroline-5-carboxylate dehydrogenase: putA (HGO23_11705).
- (S)-1-Pyrroline-5-carboxylate <=> L-Glutamate. (S)-1-Pyrroline-5-carboxylate + NADP+ + 2 H2O <=> L-Glutamate + NADPH + H+ (R00708, EC 1.2.1.88). Catalysed by RHH-type transcriptional regulator, proline utilization regulon repressor / proline dehydrogenase / delta 1-pyrroline-5-carboxylate dehydrogenase: putA.
- L-Alanine <=> Pyruvate. L-Alanine + 2-Oxoglutarate <=> Pyruvate + L-Glutamate (R00258, EC 2.6.1.2). Catalysed by alanine-synthesizing transaminase: HGO23_07715.
- 2-Oxosuccinamate => Oxaloacetate. 2-Oxosuccinamate + H2O <=> Oxaloacetate + Ammonia (R00348, EC 3.5.1.3). Catalysed by omega-amidase: HGO23_07600.
- L-Aspartate <=> Oxaloacetate. L-Aspartate + 2-Oxoglutarate <=> Oxaloacetate + L-Glutamate (R00355, EC 2.6.1.1). Catalysed by aspartate aminotransferase: HGO23_12285.
- L-Aspartate => Oxaloacetate. L-Aspartate + H2O + Oxygen <=> Oxaloacetate + Ammonia + Hydrogen peroxide (R00357, EC 1.4.3.16). Catalysed by L-aspartate oxidase: nadB (HGO23_10010).
- L-Aspartate => L-Asparagine. ATP + L-Aspartate + Ammonia <=> AMP + Diphosphate + L-Asparagine (R00483, EC 6.3.1.1). Catalysed by aspartate--ammonia ligase: HGO23_00215.
- L-Asparagine => L-Aspartate. L-Asparagine + H2O <=> L-Aspartate + Ammonia (R00485, EC 3.5.1.1). Catalysed by L-asparaginase: ansA (HGO23_09505), ansB (HGO23_12390).
- L-Aspartate => Fumarate. L-Aspartate <=> Fumarate + Ammonia (R00490, EC 4.3.1.1). Catalysed by aspartate ammonia-lyase: aspA (HGO23_02480).
- L-Aspartate <=> D-Aspartate (R00491, EC 5.1.1.13). Catalysed by aspartate racemase: HGO23_17275.
- L-Aspartate <=> L-Asparagine. ATP + L-Aspartate + L-Glutamine + H2O <=> AMP + Diphosphate + L-Asparagine + L-Glutamate (R00578, EC 6.3.5.4). Catalysed by asparagine synthase (glutamine-hydrolysing): HGO23_03040.
- L-Aspartate => N6-(1,2-Dicarboxyethyl)-AMP. GTP + IMP + L-Aspartate <=> GDP + Orthophosphate + N6-(1,2-Dicarboxyethyl)-AMP (R01135, EC 6.3.4.4). Catalysed by adenylosuccinate synthase: HGO23_05000, HGO23_17925.
- N6-(1,2-Dicarboxyethyl)-AMP => Fumarate. N6-(1,2-Dicarboxyethyl)-AMP <=> Fumarate + AMP (R01083, EC 4.3.2.2). Catalysed by adenylosuccinate lyase: purB (HGO23_08455).
- L-Aspartate => N-Carbamoyl-L-aspartate. Carbamoyl phosphate + L-Aspartate <=> Orthophosphate + N-Carbamoyl-L-aspartate (R01397, EC 2.1.3.2). Catalysed by aspartate carbamoyltransferase catalytic subunit: pyrB (HGO23_17470); aspartate carbamoyltransferase regulatory subunit: HGO23_17605.
- L-Aspartate => N-(L-Arginino)succinate. ATP + L-Citrulline + L-Aspartate <=> AMP + Diphosphate + N-(L-Arginino)succinate (R01954, EC 6.3.4.5). Catalysed by argininosuccinate synthase: HGO23_18735.
- N-(L-Arginino)succinate => Fumarate. N-(L-Arginino)succinate <=> Fumarate + L-Arginine (R01086, EC 4.3.2.1). Catalysed by argininosuccinate lyase: argH (HGO23_18730).
